IMP biosynthesis via salvage pathway in Streptomyces actuosus

Class: Purine metabolism. Proteins placed by automatic annotation (unreviewed entries).

Sub-pathway: IMP from hypoxanthine
Step 1 of 1: hypoxanthine phosphoribosyltransferase (EC 2.4.2.8). Genes: hpt (DMT42_21745, A0A2U9P4S1)
  GMP + diphosphate = guanine + 5-phospho-alpha-D-ribose 1-diphosphate [RHEA:25424]
  IMP + diphosphate = hypoxanthine + 5-phospho-alpha-D-ribose 1-diphosphate [RHEA:17973]
